Organism: Rattus norvegicus (translated from human by orthology)
Modification: phosphorylation
Evidence: text mining, prediction, high-throughput screens or automatic expansion of pathway diagrams; not curated as such by hand; the effect may be indirect

Proteins and sites reported downstream:
Bad: Ser129 [PhosphoNetworks]

Upstream protein: Ripk3